Organism: Idiomarina tyrosinivorans. Proteins placed by automatic annotation (unreviewed entries).

Sub-pathway: GMP from guanine
Step 1 of 1: hypoxanthine phosphoribosyltransferase (EC 2.4.2.8); xanthine phosphoribosyltransferase (EC 2.4.2.22). Genes: gpt (CWI84_05520, A0A432ZRI5)
  GMP + diphosphate = guanine + 5-phospho-alpha-D-ribose 1-diphosphate [RHEA:25424]
  IMP + diphosphate = hypoxanthine + 5-phospho-alpha-D-ribose 1-diphosphate [RHEA:17973]
  XMP + diphosphate = xanthine + 5-phospho-alpha-D-ribose 1-diphosphate [RHEA:10800]

Pathway: GMP biosynthesis via salvage pathway (purine metabolism) in Idiomarina tyrosinivorans.
